Hydrogen sulfide biosynthesis in Phytopseudomonas argentinensis

Class: Sulfur metabolism. Proteins placed by automatic annotation (unreviewed entries).

Sub-pathway: sulfite from sulfate
Step 1 of 3: sulfate adenylyltransferase (EC 2.7.7.4). Genes: cysD (SAMN05216602_1154, A0A1I3HTA4)
  sulfate + ATP + H(+) = adenosine 5'-phosphosulfate + diphosphate [RHEA:18133]
Step 1 of 3: sulfate adenylyltransferase (EC 2.7.7.4); adenylyl-sulfate kinase (EC 2.7.1.25). Genes: cysN (SAMN05216602_1153, A0A1I3HT44)
  sulfate + ATP + H(+) = adenosine 5'-phosphosulfate + diphosphate [RHEA:18133]
  adenosine 5'-phosphosulfate + ATP = 3'-phosphoadenylyl sulfate + ADP + H(+) [RHEA:24152]
